Gut microbiome atlas model msp_1029: genome-scale metabolic model of unclassified Clostridiales 5 (metagenomic species pangenome msp_1029)
An automatically built model of a metagenomic species pangenome from the Human Gut Microbiome Atlas. It has no gene rules.

The model has 1053 reactions, 1116 metabolites and 0 genes. Metabolites by compartment: cytosol 991, boundary 124, extracellularC 1.
The model file names no subsystems; reactions are grouped by the subsystem or pathway that their identifiers have in BiGG, VMH, KEGG or MetaCyc, so a group may be only a fragment of its pathway.

Subsystems (reactions, genes):
- Reactions with no subsystem: 309, 0
- Transport: 135, 0
- Exchange and demand reactions: 116, 0
- Purine metabolism: 42, 0
- Pyrimidine metabolism: 35, 0
- Cysteine and methionine metabolism: 30, 0
- Glycine, serine and threonine metabolism: 18, 0
- Aminoacyl-tRNA biosynthesis: 18, 0
- Porphyrin and chlorophyll metabolism: 15, 0
- Arginine and proline metabolism: 15, 0
- Glycolysis / Gluconeogenesis: 13, 0
- Phenylalanine, tyrosine and tryptophan biosynthesis: 13, 0
- Alanine, aspartate and glutamate metabolism: 11, 0
- Amino sugar and nucleotide sugar metabolism: 10, 0
- Lysine biosynthesis: 10, 0
- Fatty acid biosynthesis: 10, 0
- Terpenoid backbone biosynthesis: 10, 0
- Nicotinate and nicotinamide metabolism: 9, 0
- One carbon pool by folate: 9, 0
- Pentose phosphate pathway: 9, 0
- Peptidoglycan biosynthesis: 9, 0
- Butanoate metabolism: 8, 0
- Benzoate degradation: 8, 0
- Drug metabolism - other enzymes: 8, 0
- Pantothenate and CoA biosynthesis: 7, 0
- Thiamine metabolism: 7, 0
- Selenocompound metabolism: 7, 0
- Starch and sucrose metabolism: 6, 0
- Vitamin B6 metabolism: 6, 0
- Citrate cycle (TCA cycle): 6, 0
- Lysine degradation: 6, 0
- Glycerolipid metabolism: 6, 0
- Glycerophospholipid metabolism: 6, 0
- Pyruvate metabolism: 5, 0
- Fatty Acid Degradation: 5, 0
- Phenylalanine metabolism: 5, 0
- Propanoate metabolism: 5, 0
- Chlorocyclohexane and chlorobenzene degradation: 5, 0
- Methane metabolism: 4, 0
- Taurine and hypotaurine metabolism: 4, 0
- D-Glutamine and D-glutamate metabolism: 4, 0
- Glutathione metabolism: 4, 0
- Glyoxylate and dicarboxylate metabolism: 4, 0
- Ubiquinone and other terpenoid-quinone biosynthesis: 4, 0
- Histidine metabolism: 4, 0
- Cyanoamino acid metabolism: 4, 0
- C5-Branched dibasic acid metabolism: 3, 0
- Sulfur metabolism: 3, 0
- Carbon fixation in photosynthetic organisms: 3, 0
- Nitrogen metabolism: 3, 0
- Aminobenzoate degradation: 3, 0
- Chloroalkane and chloroalkene degradation: 3, 0
- alpha-Linolenic acid metabolism: 3, 0
- Riboflavin metabolism: 2, 0
- Synthesis and degradation of ketone bodies: 2, 0
- Fructose and mannose metabolism: 2, 0
- Inositol phosphate metabolism: 2, 0
- Streptomycin biosynthesis: 2, 0
- Sphingolipid metabolism: 2, 0
- Lipoic acid metabolism: 2, 0
- (aminomethyl)phosphonate degradation: 1, 0
- pyruvate fermentation to acetate and lactate I: 1, 0
- superoxide radicals degradation: 1, 0
- Carbon fixation pathways in prokaryotes: 1, 0
- D-Alanine metabolism: 1, 0
- Fatty acid elongation: 1, 0
- Toluene degradation: 1, 0
- succinoglycan biosynthesis: 1, 0
- sedoheptulose bisphosphate bypass: 1, 0
- L-lysine biosynthesis I: 1, 0
- Tryptophan metabolism: 1, 0
- Biotin metabolism: 1, 0
- Galactose metabolism: 1, 0
- superpathway of seleno-compound metabolism: 1, 0
- arachidonate metabolites biosynthesis: 1, 0
- D-Arginine and D-ornithine metabolism: 1, 0
- Folate biosynthesis: 1, 0
- Phenylpropanoid biosynthesis: 1, 0
- Styrene degradation: 1, 0
- acetyl-CoA fermentation to butanoate II: 1, 0
- Biosynthesis of ansamycins: 1, 0
- long-chain fatty acid activation: 1, 0
- Glycosphingolipid biosynthesis - ganglio series: 1, 0
- Penicillin and cephalosporin biosynthesis: 1, 0
- vancomycin resistance I: 1, 0
- Ascorbate and aldarate metabolism: 1, 0
- Biosynthesis of unsaturated fatty acids: 1, 0
- enterobacterial common antigen biosynthesis: 1, 0
- superpathway of cytosolic glycolysis (plants), pyruvate dehydrogenase and TCA cycle: 1, 0
- superpathway of phospholipid biosynthesis I (bacteria): 1, 0
- Arachidonic acid metabolism: 1, 0
- sulfide oxidation III (persulfide dioxygenase): 1, 0
- ATP biosynthesis: 1, 0
- L-leucine degradation I: 1, 0

Biomass reaction Biomass_Bacteria: 54.613 H2O + 59.98 ATP + 0.001787 NAD + 4.5e-05 NADH + 0.000335 NADPH + 0.000112 NADP + 0.000168 CoA + 0.01128 NH3 + 0.000223 FAD + 0.000223 Pyridoxal phosphate + 0.000223 S-Adenosyl-L-methionine + 0.000279 Acetyl-CoA + 0.2557 L-Glutamate + 0.000223 Heme + 0.003008 Mn2+ + 0.5953 Glycine + 0.003008 Zn2+ + 0.4991 L-Alanine + 0.2091 GTP + 0.3334 L-Lysine + 0.2342 L-Aspartate + 0.000223 GSH + 0.00376 Sulfate + 0.2874 L-Arginine + 0.1298 CTP + 0.2557 L-Glutamine + 0.2097 L-Serine + 0.000223 TPP + 0.003008 Cu2+ + 0.1493 L-Methionine + 0.1401 UTP + 0.004512 Ca2+ + 0.05523 L-Tryptophan + 0.18 L-Phenylalanine + 0.134 L-Tyrosine + 3.1e-05 Malonyl-CoA + 9.8e-05 Succinyl-CoA + 0.08899 L-Cysteine + 0.000223 Tetrahydrofolate + 0.004512 Cl- + 0.4378 L-Leucine + 0.02481 dATP + 0.03327 Putrescine + 0.0921 L-Histidine + 0.000223 5-10-Methylenetetrahydrofolate + 0.2148 L-Proline + 0.2342 L-Asparagine + 0.003008 Co2+ + 0.4119 L-Valine + 0.2465 L-Threonine + 0.000223 10-Formyltetrahydrofolate + 0.000223 Chorismate + 0.000223 Riboflavin + 0.02561 dGTP + 0.007519 Mg + 0.006744 Spermidine + 0.2823 L-Isoleucine + 0.000223 5-Methyltetrahydrofolate + 0.02561 dCTP + 0.02481 TTP + 0.000223 Siroheme + 5.5e-05 Bactoprenyl diphosphate + 0.006767 Fe2+ + 0.006767 fe3 + 0.001345 two linked disacharide tripeptide murein units (uncrosslinked, middle of chain) + 0.000605 two disacharide linked murein units, tripeptide crosslinked tetrapeptide (A2pm->D-ala) (middle of chain) + 0.005381 two linked disacharide tetrapeptide murein units (uncrosslinked, middle of chain) + 0.005448 two disacharide linked murein units, tetrapeptide corsslinked tetrapeptide (A2pm->D-ala) (middle of chain) + 0.000673 three disacharide linked murein units (tetrapeptide crosslinked tetrapeptide (A2pm->D-ala) & tetrapeptide corsslinked tetrapeptide (A2pm->D-ala)) (middle of chain) => 59.81 ADP + 58.8062 Phosphate + 0.7498 PPi + 59.81 H+ + Biomass